Ribosome biogenesis in eukaryotes - Corynebacterium amycolatum
KEGG pathway camc03008
Organism: Corynebacterium amycolatum (Prokaryotes > Bacteria > Actinomycetota > Corynebacterium)
The steps and any description are KEGG's general ones. This genome's genes are matched to them by orthology.
Class: Genetic Information Processing > Translation

## Genes
I6I65_01280: ribonuclease III [K03685; EC 3.1.26.3]
orn (I6I65_10535): oligoribonuclease [K13288; EC 3.1.-.-]
